One subsystem of EMBL GEMs Gilvimarinus chinensis DSM 19667, a genome-scale metabolic model of Gilvimarinus chinensis DSM 19667: 21 reactions and 22 genes.
The model file names no subsystems; reactions are grouped by the subsystem or pathway that their identifiers have in BiGG, VMH, KEGG or MetaCyc, so a group may be only a fragment of its pathway.

reaction | equation | compartment | EC | gene rule | PMID
Acetylornithine deacetylase | N2-Acetyl-L-ornithine + H2O -> Acetate + Ornithine | cytosol | 3.5.1.16 | WP_020209882.1 | -
Ornithine carbamoyltransferase | Carbamoyl phosphate + Ornithine <-> L-Citrulline + H+ + Phosphate | cytosol | 2.1.3.3 | WP_020210531.1 | -
Argininosuccinate synthase | L-Aspartate + ATP + L-Citrulline -> AMP + N(omega)-(L-Arginino)succinate + H+ + Diphosphate | cytosol | 6.3.4.5 | WP_020208407.1 | -
Argininosuccinate lyase | N(omega)-(L-Arginino)succinate <-> L-Arginine + Fumarate | cytosol | 4.3.2.1 | WP_020207674.1 | -
Arginine decarboxylase | L-Arginine + H+ -> Agmatine + CO2 | cytosol | 4.1.1.19 | WP_020209267.1 | -
Ornithine Decarboxylase | H+ + Ornithine -> CO2 + Putrescine | cytosol | 4.1.1.17 | WP_020210535.1 | -
Putrescine Transaminase | 2-Oxoglutarate + Putrescine -> 4-Aminobutanal + L-Glutamate | cytosol | 2.6.1.82 | - | -
Aminobutyraldehyde dehydrogenase | 4-Aminobutanal + H2O + NAD+ -> 4-Aminobutanoate + 2 H+ + NADH | cytosol | 1.2.1.3 | WP_020211099.1 | -
4-aminobutyrate transaminase | 4-Aminobutanoate + 2-Oxoglutarate -> L-Glutamate + Succinic semialdehyde | cytosol | 2.6.1.19 | WP_020210530.1 | -
N-acetylglutamate synthase | Acetyl-CoA + L-Glutamate -> N-Acetyl-L-glutamate + CoA + H+ | cytosol | 2.3.1.1 | WP_020207940.1 or WP_020209883.1 | -
Acetylglutamate kinase | N-Acetyl-L-glutamate + ATP -> N-Acetyl-L-glutamyl 5-phosphate + ADP | cytosol | 2.7.2.8 | WP_020210639.1 | -
N-acetyl-g-glutamyl-phosphate reductase | N-Acetyl-L-glutamate 5-semialdehyde + NADP+ + Phosphate <-> N-Acetyl-L-glutamyl 5-phosphate + H+ + NADPH | cytosol | 1.2.1.38 | WP_020210833.1 | -
Acetylornithine transaminase | N2-Acetyl-L-ornithine + 2-Oxoglutarate <-> N-Acetyl-L-glutamate 5-semialdehyde + L-Glutamate | cytosol | 2.6.1.11 | WP_020210530.1 | -
Glutamate 5-kinase | ATP + L-Glutamate -> ADP + L-Glutamate 5-phosphate | cytosol | 2.7.2.11 | WP_020208340.1 | -
Glutamate-5-semialdehyde dehydrogenase | L-Glutamate 5-phosphate + H+ + NADPH -> L-Glutamate 5-semialdehyde + NADP+ + Phosphate | cytosol | 1.2.1.41 | WP_026286821.1 | -
L-glutamate 5-semialdehyde dehydratase (spontaneous) | L-Glutamate 5-semialdehyde -> 1-Pyrroline-5-carboxylate + H+ + H2O | cytosol | - | none (spontaneous) | -
Pyrroline-5-carboxylate reductase | 1-Pyrroline-5-carboxylate + 2 H+ + NADPH -> NADP+ + L-Proline | cytosol | 1.5.1.2 | WP_020210688.1 | -
Succinate-semialdehyde dehydrogenase (NAD) | H2O + NAD+ + Succinic semialdehyde -> 2 H+ + NADH + Succinate | cytosol | 1.2.1.24 | WP_020209737.1 or WP_020209900.1 | -
Succinate-semialdehyde dehydrogenase (NADP) | H2O + NADP+ + Succinic semialdehyde -> 2 H+ + NADPH + Succinate | cytosol | 1.2.1.79 | WP_020209737.1 or WP_020209900.1 or WP_020211099.1 | -
Aminopeptidase (pro-gly) | H2O + L-Prolinylglycine -> Glycine + L-Proline | cytosol | - | WP_020209374.1 or WP_020209630.1 | -
Carbamoyl-phosphate synthase (glutamine-hydrolysing) | 2 ATP + L-Glutamine + H2O + Bicarbonate -> 2 ADP + Carbamoyl phosphate + L-Glutamate + 2 H+ + Phosphate | cytosol | 6.3.5.5 | WP_020207995.1 or WP_020207996.1 or WP_020210237.1 or (WP_020207995.1 and WP_020207996.1) | -

Genes: WP_020210530.1, WP_020211099.1, WP_020210639.1, WP_020207940.1, WP_020209883.1, WP_020209882.1, WP_020210833.1, WP_020209374.1, WP_020209630.1, WP_020209267.1, WP_020207674.1, WP_020208407.1, WP_020207995.1, WP_020207996.1, WP_020210237.1, WP_026286821.1, WP_020208340.1, WP_020210531.1, WP_020210535.1, WP_020210688.1, WP_020209737.1, WP_020209900.1

Subsystem: Arginine and proline metabolism